# RNA biosynthesis > organelle machinery > RNA polymerase activities > plastid-encoded RNA polymerase (PEP) complex > regulatory co-factor components > component TAC7

Organism: Oropetium thomaeum
Source: MapMan bin assignment (PLAZA 5.0)

Genes assigned to this bin (1):
- Ot_Chr3_g26360

Identifier: 15.6.1.2.3.2
Parent bin: RNA biosynthesis > organelle machinery > RNA polymerase activities > plastid-encoded RNA polymerase (PEP) complex > regulatory co-factor components
